UMP biosynthesis via salvage pathway in Desulfosporosinus acididurans

Class: Pyrimidine metabolism. Proteins placed by automatic annotation (unreviewed entries).

Sub-pathway: UMP from uracil
Step 1 of 1: uracil phosphoribosyltransferase (EC 2.4.2.9). Genes: upp (DEAC_c09980, A0A0J1FUF2)
  UMP + diphosphate = 5-phospho-alpha-D-ribose 1-diphosphate + uracil [RHEA:13017]
